N(7)-methylguanine-tRNA biosynthesis in Psilocybe cf. subviscida

Class: tRNA modification. Proteins placed by automatic annotation (unreviewed entries).

Member: tRNA (guanine(46)-N(7))-methyltransferase (EC 2.1.1.33). Genes: TRM8 (D9619_004622, A0A8H5BQ53)
  guanosine(46) in tRNA + S-adenosyl-L-methionine = N(7)-methylguanosine(46) in tRNA + S-adenosyl-L-homocysteine [RHEA:42708]
Other members. Genes: D9619_006375 (A0A8H5B4U3)
